Organism: Arabidopsis thaliana
Source: MapMan bin assignment (MapMan store resource 532)

Genes assigned to this bin (3):
- EIF4A1 (eukaryotic translation initiation factor 4A1)
- AT1G72730 (DEA(D/H)-box RNA helicase family protein)
- EIF4A-2 (eif4a-2)

MapMan bin: Protein biosynthesis > translation initiation > mRNA loading > mRNA unwinding factor (eIF4A)
Identifier: 17.3.2.1
Parent bin: Protein biosynthesis > translation initiation > mRNA loading
